One subsystem of AGORA2 Brachyspira aalborgi PC5587 u, a genome-scale metabolic model of Brachyspira aalborgi PC5587 u, version 2.01: 9 reactions and 15 genes.

1. Carbamoyl-Phosphate Synthase (Glutamine-Hydrolysing), EC 6.3.5.5
   2 ATP + L-glutamine + H2O + Bicarbonate => 2 ADP + Carbamoyl phosphate + L-glutamate + 2 H+ + phosphate  (cytosol)
   Genes: Brachyspira_aalborgi_PC5587_u__.RAST.CDS.733 and Brachyspira_aalborgi_PC5587_u__.RAST.CDS.734
   Rhea 18636; KEGG R00575; MetaNetX MNXR96485

2. aspartate carbamoyltransferase, EC 2.1.3.2
   L-aspartate + Carbamoyl phosphate => N-Carbamoyl-L-aspartate + H+ + phosphate  (cytosol)
   Genes: Brachyspira_aalborgi_PC5587_u__.RAST.CDS.1676
   Rhea 20016; KEGG R01397; MetaNetX MNXR96080

3. Dihydroorotase, EC 3.5.2.3
   (S)-dihydroorotate + H2O <=> N-Carbamoyl-L-aspartate + H+  (cytosol)
   Genes: Brachyspira_aalborgi_PC5587_u__.RAST.CDS.1677
   Rhea 24299; KEGG R01993; MetaNetX MNXR97428

4. CTP Synthase (Glutamine), EC 6.3.4.2
   ATP + L-glutamine + H2O + UTP => ADP + CTP + L-glutamate + 2 H+ + phosphate  (cytosol)
   Genes: Brachyspira_aalborgi_PC5587_u__.RAST.CDS.2356
   Rhea 26429; KEGG R00573; MetaNetX MNXR96945

5. dihydoorotic acid dehydrogenase (quinone8), EC 1.3.5.2
   (S)-dihydroorotate + Ubiquinone-8 => Orotate + Ubiquinol-8  (cytosol)
   Genes: Brachyspira_aalborgi_PC5587_u__.RAST.CDS.358 and Brachyspira_aalborgi_PC5587_u__.RAST.CDS.359
   MetaNetX MNXR68704

6. Orotidine-5-phosphate pyrophosphate phosphoribosyltransferase, EC 2.4.2.10
   Orotate + 5-Phospho-alpha-D-ribose 1-diphosphate => Orotidine 5-phosphate + Diphosphate  (cytosol)
   MetaNetX MNXR69599

7. Orotidine-5-Phosphate Decarboxylase, EC 4.1.1.23
   H+ + Orotidine 5-phosphate => CO2 + UMP  (cytosol)
   Genes: Brachyspira_aalborgi_PC5587_u__.RAST.CDS.360
   Rhea 11599; KEGG R00965; MetaNetX MNXR102190

8. dihydroorotic acid (menaquinone-8), EC 1.3.5.2
   (S)-dihydroorotate + Menaquinone 8 => Menaquinol 8 + Orotate  (cytosol)
   Genes: Brachyspira_aalborgi_PC5587_u__.RAST.CDS.359 and Brachyspira_aalborgi_PC5587_u__.RAST.CDS.358
   MetaNetX MNXR26702

9. yUMP synthetase, EC 4.2.1.70
   alpha-D-Ribose 5-phosphate + uracil <=> H2O + Pseudouridine 5-phosphate  (cytosol)
   Genes: (Brachyspira_aalborgi_PC5587_u__.RAST.CDS.33 and Brachyspira_aalborgi_PC5587_u__.RAST.CDS.580) or unknown genes and (Brachyspira_aalborgi_PC5587_u__.RAST.CDS.1990 or Brachyspira_aalborgi_PC5587_u__.RAST.CDS.2465 or Brachyspira_aalborgi_PC5587_u__.RAST.CDS.1659 or Brachyspira_aalborgi_PC5587_u__.RAST.CDS.326) and Brachyspira_aalborgi_PC5587_u__.RAST.CDS.1425 and unknown gene)
   MetaNetX MNXR70083

Subsystem: Pyrimidine synthesis